Organism: Gallus gallus

Inferred computationally, by protein orthology, from the curated human pathway; names of forms and residue numbers follow that pathway's proteins.

Steps (the source gives no order):

Step 1. Association of procollagen type XII
Reaction: 3 3x4Hyp-3Hyp-GalHyl-COL12A1 → C-linked procollagen type XII trimer
Takes place in: endoplasmic reticulum lumen
Where:
  3x4Hyp-3Hyp-GalHyl-COL12A1: with 3 x (2S,4R)-4-hydroxyproline, (2S,3S)-3-hydroxyproline, O5-galactosyl-L-hydroxylysine
  C-linked procollagen type XII trimer = complex of 3 3x4Hyp-3Hyp-GalHyl-COL12A1
PMID: 710449, 171650, 22001560, 710450, 1867713
Leads on, in another pathway, to: Procollagen triple helix formation

Step 2. Association of procollagen type XIX
Reaction: 3 3x4Hyp-3Hyp-GalHyl-COL19A1 → C-linked procollagen type XIX trimer
Takes place in: endoplasmic reticulum lumen
Where:
  3x4Hyp-3Hyp-GalHyl-COL19A1: with 3 x (2S,4R)-4-hydroxyproline, (2S,3S)-3-hydroxyproline, O5-galactosyl-L-hydroxylysine
  C-linked procollagen type XIX trimer = complex of 3 3x4Hyp-3Hyp-GalHyl-COL19A1
PMID: 710449, 171650, 22001560, 710450, 1867713
Leads on, in another pathway, to: Procollagen triple helix formation

Step 3. Association of procollagen type IX
Reaction: 3x4Hyp-3Hyp-GalHyl-COL9A1 (LOC416696) + 3x4Hyp-3Hyp-GalHyl-COL9A2 + 3x4Hyp-3Hyp-GalHyl-COL9A3 → C-linked procollagen type IX trimer
Takes place in: endoplasmic reticulum lumen
Where:
  3x4Hyp-3Hyp-GalHyl-COL9A1 (LOC416696): with 3 x (2S,4R)-4-hydroxyproline, (2S,3S)-3-hydroxyproline, O5-galactosyl-L-hydroxylysine
  3x4Hyp-3Hyp-GalHyl-COL9A2: with 3 x (2S,4R)-4-hydroxyproline, (2S,3S)-3-hydroxyproline, O5-galactosyl-L-hydroxylysine
  3x4Hyp-3Hyp-GalHyl-COL9A3: with (2S,3S)-3-hydroxyproline, 3 x (2S,4R)-4-hydroxyproline, O5-galactosyl-L-hydroxylysine
  C-linked procollagen type IX trimer = complex of 3x4Hyp-3Hyp-GalHyl-COL9A1 (LOC416696), 3x4Hyp-3Hyp-GalHyl-COL9A2, 3x4Hyp-3Hyp-GalHyl-COL9A3
PMID: 710449, 171650, 22001560, 710450, 1867713
Leads on, in another pathway, to: Procollagen triple helix formation

Step 4. Association of procollagen type X
Reaction: 3 3x4Hyp-3Hyp-GalHyl-COL10A1 → C-linked procollagen type X trimer
Takes place in: endoplasmic reticulum lumen
Where:
  3x4Hyp-3Hyp-GalHyl-COL10A1: with 3 x (2S,4R)-4-hydroxyproline, (2S,3S)-3-hydroxyproline, O5-galactosyl-L-hydroxylysine
  C-linked procollagen type X trimer = complex of 3 3x4Hyp-3Hyp-GalHyl-COL10A1
PMID: 710449, 171650, 22001560, 710450, 1867713
Leads on, in another pathway, to: Procollagen triple helix formation

Step 5. Association of procollagen type XX
Reaction: 3 3x4Hyp-3Hyp-GalHyl-COL20A1 → C-linked procollagen type XX trimer
Takes place in: endoplasmic reticulum lumen
Where:
  3x4Hyp-3Hyp-GalHyl-COL20A1: with 3 x (2S,4R)-4-hydroxyproline, (2S,3S)-3-hydroxyproline, O5-galactosyl-L-hydroxylysine
  C-linked procollagen type XX trimer = complex of 3 3x4Hyp-3Hyp-GalHyl-COL20A1
PMID: 710449, 171650, 22001560, 710450, 1867713
Leads on, in another pathway, to: Procollagen triple helix formation

Step 6. Association of procollagen type XXII
Reaction: 3 Alpha-1(XXII) chains → C-linked procollagen type XXII trimer
Takes place in: endoplasmic reticulum lumen
Where:
  Alpha-1(XXII) chains = any of 3x4Hyp-3Hyp-GalHyl-COL12A1, 3x4Hyp-3Hyp-5Hyl-COL22A1
  3x4Hyp-3Hyp-5Hyl-COL22A1: with 3 x (2S,4R)-4-hydroxyproline, (2S,3S)-3-hydroxyproline, (2S,5R)-5-hydroxylysine
  C-linked procollagen type XXII trimer = complex of 3 Alpha-1(XXII) chains
PMID: 710449, 171650, 22001560, 710450, 1867713
Leads on, in another pathway, to: Procollagen triple helix formation

Step 7. Association of procollagen type XXIII
Reaction: 3 3x4Hyp-3Hyp-GalHyl-COL23A1 (COL26A1) → C-linked procollagen type XXIII trimer
Takes place in: endoplasmic reticulum lumen
Where:
  3x4Hyp-3Hyp-GalHyl-COL23A1 (COL26A1): with 3 x (2S,4R)-4-hydroxyproline, (2S,3S)-3-hydroxyproline, O5-galactosyl-L-hydroxylysine
  C-linked procollagen type XXIII trimer = complex of 3 3x4Hyp-3Hyp-GalHyl-COL23A1 (COL26A1)
PMID: 710449, 171650, 22001560, 710450, 1867713
Leads on, in another pathway, to: Procollagen triple helix formation

Step 8. Association of procollagen type XIV
Reaction: 3 3x4Hyp-3Hyp-GalHyl-COL14A1 → C-linked procollagen type XIV trimer
Takes place in: endoplasmic reticulum lumen
Where:
  3x4Hyp-3Hyp-GalHyl-COL14A1: with 3 x (2S,4R)-4-hydroxyproline, (2S,3S)-3-hydroxyproline, O5-galactosyl-L-hydroxylysine
  C-linked procollagen type XIV trimer = complex of 3 3x4Hyp-3Hyp-GalHyl-COL14A1
PMID: 710449, 171650, 22001560, 710450, 1867713
Leads on, in another pathway, to: Procollagen triple helix formation

Step 9. Association of procollagen type XVII
Reaction: 3 3x4Hyp-3Hyp-GalHyl-COL17A1(1-1497) → C-linked procollagen type XVII trimer
Takes place in: endoplasmic reticulum lumen
Where:
  3x4Hyp-3Hyp-GalHyl-COL17A1(1-1497): with 3 x (2S,4R)-4-hydroxyproline, (2S,3S)-3-hydroxyproline, O5-galactosyl-L-hydroxylysine
  C-linked procollagen type XVII trimer = complex of 3 3x4Hyp-3Hyp-GalHyl-COL17A1(1-1497)
PMID: 710449, 171650, 22001560, 710450, 1867713
Leads on, in another pathway, to: Procollagen triple helix formation

Step 10. Association of procollagen type III
Reaction: 3 3x4Hyp-3Hyp-GalHyl-COL3A1(24-1466) → C-linked procollagen type III trimer
Takes place in: endoplasmic reticulum lumen
Where:
  3x4Hyp-3Hyp-GalHyl-COL3A1(24-1466): with 3 x (2S,4R)-4-hydroxyproline, (2S,3S)-3-hydroxyproline, O5-galactosyl-L-hydroxylysine
  C-linked procollagen type III trimer = complex of 3 3x4Hyp-3Hyp-GalHyl-COL3A1(24-1466)
PMID: 710449, 171650, 22001560, 710450, 1867713
Leads on, in another pathway, to: Procollagen triple helix formation

Step 11. Association of procollagen type XVIII
Reaction: 3 Collagen alpha-1(XVIII) chains → C-linked procollagen type XVIII trimer
Takes place in: endoplasmic reticulum lumen
Where:
  Collagen alpha-1(XVIII) chains = any of 3x4Hyp-3Hyp-GalHyl-COL18A1(24-1754), 3x4Hyp-3Hyp-COL23A1 (COL26A1)
  3x4Hyp-3Hyp-GalHyl-COL18A1(24-1754): with 3 x (2S,4R)-4-hydroxyproline, (2S,3S)-3-hydroxyproline, O5-galactosyl-L-hydroxylysine
  3x4Hyp-3Hyp-COL23A1 (COL26A1): with 3 x (2S,4R)-4-hydroxyproline, (2S,3S)-3-hydroxyproline
  C-linked procollagen type XVIII trimer = complex of 3 Collagen alpha-1(XVIII) chains
PMID: 710449, 171650, 22001560, 710450, 1867713
Leads on, in another pathway, to: Procollagen triple helix formation

Step 12. Association of procollagen type XXV
Reaction: 3 3x4Hyp-3Hyp-GalHyl-COL25A1(1-654) → C-linked procollagen type XXV trimer
Takes place in: endoplasmic reticulum lumen
Where:
  3x4Hyp-3Hyp-GalHyl-COL25A1(1-654): with 3 x (2S,4R)-4-hydroxyproline, (2S,3S)-3-hydroxyproline, O5-galactosyl-L-hydroxylysine
  C-linked procollagen type XXV trimer = complex of 3 3x4Hyp-3Hyp-GalHyl-COL25A1(1-654)
PMID: 710449, 171650, 22001560, 710450, 1867713
Leads on, in another pathway, to: Procollagen triple helix formation

Step 13. Association of procollagen type XIII
Reaction: 3 Alpha-1(XIII) chains → C-linked procollagen type XIII trimer
Takes place in: endoplasmic reticulum lumen
Where:
  Alpha-1(XIII) chains = any of Homologues of 3x4Hyp-3Hyp-GalHyl-COL13A1, Homologues of 3x4Hyp-3Hyp-5Hyl-COL13A1, Homologues of 3x4Hyp-3Hyp-GlcGalHyl-COL13A1, Homologues of 3x4Hyp-3Hyp-COL13A1, Homologues of 3x4Hyp-GalHyl-COL13A1, Homologues of 3x4Hyp-5Hyl-COL13A1, Homologues of 3x4Hyp-GlcGalHyl-COL13A1, Homologues of 3x4Hyp-COL13A1, Homologues of GalHyl-COL13A1, Homologues of 5Hyl-COL13A1, Homologues of COL13A1, Homologues of GlcGalHyl-COL13A1
  Homologues of 3x4Hyp-3Hyp-GalHyl-COL13A1 = any of 3x4Hyp-3Hyp-GalHyl-COL13A1 (COL16A1), 3x4Hyp-3Hyp-GalHyl-COL13A1 (LOC101747522)
  3x4Hyp-3Hyp-GalHyl-COL13A1 (COL16A1): with 3 x (2S,4R)-4-hydroxyproline, (2S,3S)-3-hydroxyproline, O5-galactosyl-L-hydroxylysine
  3x4Hyp-3Hyp-GalHyl-COL13A1 (LOC101747522): with 3 x (2S,4R)-4-hydroxyproline, (2S,3S)-3-hydroxyproline, O5-galactosyl-L-hydroxylysine
  Homologues of 3x4Hyp-3Hyp-5Hyl-COL13A1 = any of 3x4Hyp-3Hyp-5Hyl-COL13A1 (COL16A1), 3x4Hyp-3Hyp-5Hyl-COL13A1 (LOC101747522)
  3x4Hyp-3Hyp-5Hyl-COL13A1 (COL16A1): with 3 x (2S,4R)-4-hydroxyproline, (2S,3S)-3-hydroxyproline, (2S,5R)-5-hydroxylysine
  3x4Hyp-3Hyp-5Hyl-COL13A1 (LOC101747522): with 3 x (2S,4R)-4-hydroxyproline, (2S,3S)-3-hydroxyproline, (2S,5R)-5-hydroxylysine
  Homologues of 3x4Hyp-3Hyp-GlcGalHyl-COL13A1 = any of 3x4Hyp-3Hyp-GlcGalHyl-COL13A1 (COL16A1), 3x4Hyp-3Hyp-GlcGalHyl-COL13A1 (LOC101747522)
  3x4Hyp-3Hyp-GlcGalHyl-COL13A1 (COL16A1): with 3 x (2S,4R)-4-hydroxyproline, (2S,3S)-3-hydroxyproline, O5-glucosylgalactosyl-L-hydroxylysine
  3x4Hyp-3Hyp-GlcGalHyl-COL13A1 (LOC101747522): with 3 x (2S,4R)-4-hydroxyproline, (2S,3S)-3-hydroxyproline, O5-glucosylgalactosyl-L-hydroxylysine
  Homologues of 3x4Hyp-3Hyp-COL13A1 = any of 3x4Hyp-3Hyp-COL13A1 (COL16A1), 3x4Hyp-3Hyp-COL13A1 (LOC101747522)
  3x4Hyp-3Hyp-COL13A1 (COL16A1): with 3 x (2S,4R)-4-hydroxyproline, (2S,3S)-3-hydroxyproline
  3x4Hyp-3Hyp-COL13A1 (LOC101747522): with 3 x (2S,4R)-4-hydroxyproline, (2S,3S)-3-hydroxyproline
  Homologues of 3x4Hyp-GalHyl-COL13A1 = any of 3x4Hyp-GalHyl-COL13A1 (COL16A1), 3x4Hyp-GalHyl-COL13A1 (LOC101747522)
  3x4Hyp-GalHyl-COL13A1 (COL16A1): with 3 x (2S,4R)-4-hydroxyproline, O5-galactosyl-L-hydroxylysine
  3x4Hyp-GalHyl-COL13A1 (LOC101747522): with 3 x (2S,4R)-4-hydroxyproline, O5-galactosyl-L-hydroxylysine
  Homologues of 3x4Hyp-5Hyl-COL13A1 = any of 3x4Hyp-5Hyl-COL13A1 (COL16A1), 3x4Hyp-5Hyl-COL13A1 (LOC101747522)
  3x4Hyp-5Hyl-COL13A1 (COL16A1): with 3 x (2S,4R)-4-hydroxyproline, (2S,5R)-5-hydroxylysine
  3x4Hyp-5Hyl-COL13A1 (LOC101747522): with 3 x (2S,4R)-4-hydroxyproline, (2S,5R)-5-hydroxylysine
  Homologues of 3x4Hyp-GlcGalHyl-COL13A1 = any of 3x4Hyp-GlcGalHyl-COL13A1 (COL16A1), 3x4Hyp-GlcGalHyl-COL13A1 (LOC101747522)
  3x4Hyp-GlcGalHyl-COL13A1 (COL16A1): with 3 x (2S,4R)-4-hydroxyproline, O5-glucosylgalactosyl-L-hydroxylysine
  3x4Hyp-GlcGalHyl-COL13A1 (LOC101747522): with 3 x (2S,4R)-4-hydroxyproline, O5-glucosylgalactosyl-L-hydroxylysine
  Homologues of 3x4Hyp-COL13A1 = any of 3x4Hyp-COL13A1 (COL16A1), 3x4Hyp-COL13A1 (LOC101747522)
  3x4Hyp-COL13A1 (COL16A1): with 3 x (2S,4R)-4-hydroxyproline
  3x4Hyp-COL13A1 (LOC101747522): with 3 x (2S,4R)-4-hydroxyproline
  Homologues of GalHyl-COL13A1 = any of GalHyl-COL13A1 (COL16A1), GalHyl-COL13A1 (LOC101747522)
  GalHyl-COL13A1 (COL16A1): with O5-galactosyl-L-hydroxylysine
  GalHyl-COL13A1 (LOC101747522): with O5-galactosyl-L-hydroxylysine
  Homologues of 5Hyl-COL13A1 = any of 5Hyl-COL13A1 (COL16A1), 5Hyl-COL13A1 (LOC101747522)
  5Hyl-COL13A1 (COL16A1): with (2S,5R)-5-hydroxylysine
  5Hyl-COL13A1 (LOC101747522): with (2S,5R)-5-hydroxylysine
  Homologues of COL13A1 = any of COL16A1(1-717), COL13A1 (LOC101747522)
  Homologues of GlcGalHyl-COL13A1 = any of GlcGalHyl-COL13A1 (COL16A1), GlcGalHyl-COL13A1 (LOC101747522)
  GlcGalHyl-COL13A1 (COL16A1): with O5-glucosylgalactosyl-L-hydroxylysine
  GlcGalHyl-COL13A1 (LOC101747522): with O5-glucosylgalactosyl-L-hydroxylysine
  C-linked procollagen type XIII trimer = complex of 3 Alpha-1(XIII) chains
PMID: 710449, 171650, 22001560, 710450, 1867713
Leads on, in another pathway, to: Procollagen triple helix formation

Step 14. Association of procollagen type XVI
Reaction: 3 3x4Hyp-3Hyp-GalHyl-COL16A1 → C-linked procollagen type XVI trimer
Takes place in: endoplasmic reticulum lumen
Where:
  3x4Hyp-3Hyp-GalHyl-COL16A1: with 3 x (2S,4R)-4-hydroxyproline, (2S,3S)-3-hydroxyproline, O5-galactosyl-L-hydroxylysine
  C-linked procollagen type XVI trimer = complex of 3 3x4Hyp-3Hyp-GalHyl-COL16A1
PMID: 710449, 171650, 22001560, 710450, 1867713
Leads on, in another pathway, to: Procollagen triple helix formation

Step 15. Association of procollagen type XXI
Reaction: 3 Alpha-1(XXI) chains → C-linked procollagen type XXI trimer
Takes place in: endoplasmic reticulum lumen
Where:
  Alpha-1(XXI) chains = any of 3x4Hyp-3Hyp-GalHyl-COL21A1, GalHyl-COL22A1
  3x4Hyp-3Hyp-GalHyl-COL21A1: with 3 x (2S,4R)-4-hydroxyproline, (2S,3S)-3-hydroxyproline, O5-galactosyl-L-hydroxylysine
  GalHyl-COL22A1: with O5-galactosyl-L-hydroxylysine
  C-linked procollagen type XXI trimer = complex of 3 Alpha-1(XXI) chains
PMID: 710449, 171650, 22001560, 710450, 1867713
Leads on, in another pathway, to: Procollagen triple helix formation

Step 16. Association of procollagen type XVIII
Reaction: 3 3x4Hyp-3Hyp-GalHyl-COL28A1 → C-linked procollagen type XXVIII trimer
Takes place in: endoplasmic reticulum lumen
Where:
  3x4Hyp-3Hyp-GalHyl-COL28A1: with 3 x (2S,4R)-4-hydroxyproline, (2S,3S)-3-hydroxyproline, O5-galactosyl-L-hydroxylysine
  C-linked procollagen type XXVIII trimer = complex of 3 3x4Hyp-3Hyp-GalHyl-COL28A1
PMID: 710449, 171650, 22001560, 710450, 1867713
Leads on, in another pathway, to: Procollagen triple helix formation

Step 17. Association of procollagen type XXVII
Reaction: 3 3x4Hyp-3Hyp-GalHyl-COL27A1(42-1860) → C-linked procollagen type XXVII trimer
Takes place in: endoplasmic reticulum lumen
Where:
  3x4Hyp-3Hyp-GalHyl-COL27A1(42-1860): with 3 x (2S,4R)-4-hydroxyproline, (2S,3S)-3-hydroxyproline, O5-galactosyl-L-hydroxylysine
  C-linked procollagen type XXVII trimer = complex of 3 3x4Hyp-3Hyp-GalHyl-COL27A1(42-1860)
PMID: 710449, 171650, 22001560, 710450, 1867713
Leads on, in another pathway, to: Procollagen triple helix formation

Members (19): COL10A1, COL12A1, COL14A1, COL16A1, COL17A1, COL18A1, COL19A1, COL20A1, COL21A1, COL22A1, COL25A1, COL26A1, COL27A1, COL28A1, COL3A1, COL9A2, COL9A3, LOC101747522, LOC416696

Pathway: Collagen chain trimerization
Reactome R-GGA-8948216; GO: collagen fibril organization (GO:0030199)

Parent pathway: Collagen biosynthesis and modifying enzymes

PMID: 171650, 22001560, 710450, 1867713